violaxanthin, antheraxanthin and zeaxanthin interconversion

Organism: Solanum tuberosum
Source: PotatoCyc table of 20230103 (computationally predicted pathway/genome database)

Steps:
1. H+ + antheraxanthin + L-ascorbate => zeaxanthin + dehydroascorbate + H2O (EC 1.10.99.3; RXN-7985)
   enzyme: violaxanthin de-epoxidase, encoded by Soltu.DM.04G020020, Soltu.DM.04G020100, Soltu.DM.04G020200, Soltu.DM.04G023600, Soltu.DM.04G023890, Soltu.DM.04G023930
   follows step 2
2. zeaxanthin + 2 reduced ferredoxin [iron-sulfur] cluster + 2 H+ + dioxygen => antheraxanthin + 2 oxidized ferredoxin [iron-sulfur] cluster + H2O (EC 1.14.13.90; RXN-7978)
   enzyme: zeaxanthin epoxidase, encoded by ZEP, Soltu.DM.01G005970, Soltu.DM.02G028820, Soltu.DM.12G027690
3. H+ + violaxanthin + L-ascorbate => antheraxanthin + dehydroascorbate + H2O (EC 1.10.99.3; RXN-7984)
   enzyme: violaxanthin de-epoxidase, encoded by Soltu.DM.04G020020, Soltu.DM.04G020100, Soltu.DM.04G020200, Soltu.DM.04G023600, Soltu.DM.04G023890, Soltu.DM.04G023930
   follows step 4
4. antheraxanthin + 2 reduced ferredoxin [iron-sulfur] cluster + 2 H+ + dioxygen => violaxanthin + 2 oxidized ferredoxin [iron-sulfur] cluster + H2O (EC 1.14.13.90; RXN-7979)
   enzyme: zeaxanthin epoxidase, encoded by Soltu.DM.01G005970, Soltu.DM.02G028820, Soltu.DM.12G027690
   follows step 2

Genes (10): Soltu.DM.04G020020, Soltu.DM.04G020100, Soltu.DM.04G020200, Soltu.DM.04G023600, Soltu.DM.04G023890, Soltu.DM.04G023930, ZEP, Soltu.DM.01G005970, Soltu.DM.02G028820, Soltu.DM.12G027690

Identifier: PWY-5945
Synonyms: xanthophyll cycle; VAZ cycle; violaxanthin, antheraxanthin and zeaxanthin cycle
Pathway class: C40 Carotenoid Biosynthesis; Metabolite Interconversion
Part of: superpathway of carotenoid biosynthesis in plants
Evidence in the reference record: computational, experimental
References: PMID 12237386

Summary (from the reference record of this pathway):
General information: Carotenoids with cyclic ends are integral constituents of plants, algae and cyanobacteria photosynthetic reaction centers. Animals, including humans, cannot synthesize carotenoids, although they are an essential source of retinoids and vitamin A. These isoprenoids pigments are lipid-soluble and are involved in a variety of functions including: protection against photooxidative stress through energy-dissipation of excess light absorbed by the antenna pigments; light-harvest for photosynthesis; the prominent lutein, as well as zeaxanthin, are involved in the reduction of cataract and macular degeneration; others are exploited as coloring agents in flowers and fruits to attract pollinators (and in industry as food colorant) and agents of seed dispersal; finally they are precursors for the plant growth hormone abscisic acid and vitamin A (for a succinct review of the applications of carotenoids, see [PMID 15012246]). Carotenoids are C40 isoprenoids which consist of eight isoprene units and can be divided in two major groups: carotene and xanthophylls. Carotenes are linear or cyclized hydrocarbons such as lycopene, α-carotene and β-carotene. Xanthophylls are oxygenated derivatives (epoxy, keto or hydroxyl groups) of carotenes; for example: lutein, zeaxanthin. The carotenoid composition varies from species to species; the concentration and composition of xanthophylls are affected by light intensity and the accumulation of specific carotenoids in fruit and flower chromoplasts is a highly, developmentally regulated process [PMID 12232210, 8485401]. Important carotenoids variations are observed during fruit ripening (for review, see [PMID 10205893]). Higher plant chloroplasts typically accumulate lutein, β-carotene, violaxanthin and neoxanthin in the thylakoid membrane-bound photosystems [PMID 1885603]. β-Carotene is generally found in the reaction center where it plays a critical photoprotective role by quenching triplet chlorophyll and singlet oxygen, and can undergo rapid degradation during photooxidation. Adjacent to the reaction centers, in the core complex proteins, β-carotene and lutein can be found [PMID 1885603, 8444169]. Finally, the surrounding antenna complexes contain xanthophylls (lutein, violaxanthin and neoxanthin) [PMID 1885603, 8444169]. In the chromoplasts of ripening fruits and flower petals, and in the chloroplasts of senescing leaves, the carotenoids are found in membranes or in oil bodies or other structures within the stroma. This pathway: The epoxidation reaction of the xanthophyll cycle consists of the conversion of zeaxanthin to antheraxanthin and violaxanthin and is carried out by the zeaxanthin epoxidase. The isolated cDNA for this enzyme from tobacco was used to identify potential epoxidases of other plants. It has been demonstrated that in Arabidopsis plants defective in osmotic stress-regulated gene induction the LOS6/ABA1 gene encodes a zeaxanthin epoxidase that functions in ABA biosynthesis [PMID 11779861].
